One subsystem of EMBL GEMs Vitreoscilla stercoraria DSM 513, a genome-scale metabolic model of Vitreoscilla stercoraria DSM 513: 19 reactions and 16 genes.
The model file names no subsystems; reactions are grouped by the subsystem or pathway that their identifiers have in BiGG, VMH, KEGG or MetaCyc, so a group may be only a fragment of its pathway.

1. 4-Coumarate:Coa Ligase (AMP-Forming), EC 6.2.1.12
   ATP + CoA + Trans 4 Hydroxycinnamate -> AMP + Diphosphate + P coumaroyl CoA C30H38N7O18P3S1  (cytosol)
   Genes: WP_019957705.1

2. Enoyl CoA hydratasealdolase
   H2O + P coumaroyl CoA C30H38N7O18P3S1 -> Acetyl-CoA + 4-Hydroxybenzaldehyde  (cytosol)
   Genes: WP_019957703.1

3. 4 hydroxybenzoate NADPHoxygen oxidoreductase  3 hydroxylating, EC 1.14.13.33
   4-Hydroxybenzoate + H+ + NADPH + O2 -> H2O + NADP+ + 3,4-Dihydroxybenzoate  (cytosol)
   Genes: WP_019957943.1

4. Benzoate 1,2-dioxygenase, EC 1.14.12.10
   H+ + NADH + O2 + Benzoate -> NAD+ + Cis-1,2-Dihydroxycyclohexa-3,5-diene-1-carboxylate  (cytosol)
   Genes: (WP_019957643.1 and WP_019957644.1) or (WP_019957643.1 and WP_019957644.1 and WP_026353432.1)

5. 1,2-dihydrodihydroxybenzoate dehydrogenase, EC 1.3.1.25
   NAD+ + Cis-1,2-Dihydroxycyclohexa-3,5-diene-1-carboxylate -> CO2 + NADH + Catechol  (cytosol)

6. Catechol 1,2-dioxygenase;, EC 1.13.11.1
   O2 + Catechol -> 2 H+ + Cis,cis-Muconate  (cytosol)
   Genes: WP_019957647.1

7. Muconate cycloisomerase, EC 5.5.1.1
   H+ + Cis,cis-Muconate <-> Mucolactone  (cytosol)
   Genes: WP_019957645.1

8. Mucolactone isomerase, EC 5.3.3.4
   Mucolactone <-> 5-Oxo-4,5-dihydrofuran-2-acetate  (cytosol)
   Genes: WP_019957646.1

9. 3-oxoadipate enol-lactone hydrolase, EC 3.1.1.24
   H2O + 5-Oxo-4,5-dihydrofuran-2-acetate -> H+ + 3-Oxoadipate  (cytosol)
   Genes: WP_019957651.1

10. 3-oxoadipate CoA-transferase, EC 2.8.3.6
   Succinyl-CoA + 3-Oxoadipate -> 3-Oxoadipyl-CoA + Succinate  (cytosol)
   Genes: WP_019957649.1 and WP_026353433.1

11. Feruloyl coenzyme A synthetase  AMP forming, EC 6.2.1.12
   ATP + CoA + 3,4-Dihydroxy-trans-cinnamate -> AMP + Diphosphate + Caffeoyl-CoA  (cytosol)
   Genes: WP_019957705.1

12. Enoyl CoA hydratasealdolase
   H2O + Caffeoyl-CoA -> Acetyl-CoA + 3,4-dihydroxybenzaldehyde  (cytosol)
   Genes: WP_019957703.1

13. VNDH 3
   H2O + NAD+ + 3,4-dihydroxybenzaldehyde -> 2 H+ + NADH + 3,4-Dihydroxybenzoate  (cytosol)
   Genes: WP_026353442.1

14. Coniferyl alcohol dehydrogenase
   NAD+ + Coniferol -> H+ + NADH + Coniferyl aldehyde  (cytosol)

15. Coniferyl aldehyde dehydrogenase, EC 1.2.1.68
   H2O + NAD+ + Coniferyl aldehyde -> 2 H+ + NADH + Ferulate  (cytosol)
   Genes: WP_019957466.1

16. Feruloyl coenzyme A synthetase  AMP forming, EC 6.2.1.34
   ATP + CoA + Ferulate -> AMP + Diphosphate + Feruloyl-CoA  (cytosol)
   Genes: WP_019957705.1

17. Enoyl coa hydratasealdolase, EC 4.1.2.41
   H2O + Feruloyl-CoA -> Acetyl-CoA + Vanillin  (cytosol)
   Genes: WP_019957703.1

18. VanillinNAD oxidoreductase, EC 1.2.1.67
   H2O + NAD+ + Vanillin -> 2 H+ + NADH + Vanillate  (cytosol)
   Genes: WP_026353442.1

19. Vanillateoxygen oxidoreductase  demethylating, EC 1.14.13.82
   H+ + NADH + O2 + Vanillate -> Formaldehyde + H2O + NAD+ + 3,4-Dihydroxybenzoate  (cytosol)
   Genes: WP_019959160.1 and WP_019959161.1

Subsystem: Aromatic Compounds Degradation, B Ketoadipate pathway